Organism: Bipolaris maydis ATCC 48331. Proteins placed by automatic annotation (unreviewed entries).

Sub-pathway: L-homoserine from L-aspartate
Step 2 of 3: aspartate-semialdehyde dehydrogenase (EC 1.2.1.11). Genes: COCC4DRAFT_125130 (N4XXG0)
  L-aspartate 4-semialdehyde + phosphate + NADP(+) = 4-phospho-L-aspartate + NADPH + H(+) [RHEA:24284]
Step 3 of 3: homoserine dehydrogenase (EC 1.1.1.3). Genes: COCC4DRAFT_60927 (N4X9E4)
  L-homoserine + NADP(+) = L-aspartate 4-semialdehyde + NADPH + H(+) [RHEA:15761]

Not placed at a step:
Other members. Genes: COCC4DRAFT_177754 (N4WNM4)

Pathway: L-methionine biosynthesis via de novo pathway (amino-acid biosynthesis) in Bipolaris maydis ATCC 48331.
